A KEGG organism pathway
Organism: Fischerella sp. NIES-3754 (Prokaryotes > Bacteria > Cyanobacteriota > Fischerella)
Derived from the reference map by orthology, which does not show that the pathway is active here.

[Reaction sequence 1 (genes listed for only part of it)]
1. 5-Phospho-alpha-D-ribose 1-diphosphate <=> 1-(5-Phospho-D-ribosyl)-ATP. 1-(5-Phospho-D-ribosyl)-ATP + Diphosphate <=> ATP + 5-Phospho-alpha-D-ribose 1-diphosphate (R01071, EC 2.4.2.17). Catalysed by ATP phosphoribosyltransferase: FIS3754_16270; ATP phosphoribosyltransferase regulatory subunit: FIS3754_07560.
2. 1-(5-Phospho-D-ribosyl)-ATP => Phosphoribosyl-AMP. 1-(5-Phospho-D-ribosyl)-ATP + H2O <=> Phosphoribosyl-AMP + Diphosphate (R04035, EC 3.6.1.31). Catalysed by phosphoribosyl-AMP cyclohydrolase / phosphoribosyl-ATP pyrophosphohydrolase: FIS3754_20890.
3. Phosphoribosyl-AMP => 5-(5-Phospho-D-ribosylaminoformimino)-1-(5-phosphoribosyl)-imidazole-4-carboxamide. Phosphoribosyl-AMP + H2O <=> 5-(5-Phospho-D-ribosylaminoformimino)-1-(5-phosphoribosyl)-imidazole-4-carboxamide (R04037, EC 3.5.4.19). Catalysed by phosphoribosyl-AMP cyclohydrolase / phosphoribosyl-ATP pyrophosphohydrolase: FIS3754_20890.
4. 5-(5-Phospho-D-ribosylaminoformimino)-1-(5-phosphoribosyl)-imidazole-4-carboxamide <=> N-(5'-Phospho-D-1'-ribulosylformimino)-5-amino-1-(5''-phospho-D-ribosyl)-4-imidazolecarboxamide (R04640, EC 5.3.1.16). Catalysed by phosphoribosylformimino-5-aminoimidazole carboxamide ribotide isomerase: FIS3754_21270.
5. N-(5'-Phospho-D-1'-ribulosylformimino)-5-amino-1-(5''-phospho-D-ribosyl)-4-imidazolecarboxamide => D-erythro-1-(Imidazol-4-yl)glycerol 3-phosphate. N-(5'-Phospho-D-1'-ribulosylformimino)-5-amino-1-(5''-phospho-D-ribosyl)-4-imidazolecarboxamide + L-Glutamine <=> D-erythro-1-(Imidazol-4-yl)glycerol 3-phosphate + 1-(5'-Phosphoribosyl)-5-amino-4-imidazolecarboxamide + L-Glutamate (R04558, EC 4.3.2.10). Catalysed by imidazole glycerol-phosphate synthase subunit HisF: FIS3754_41370; imidazole glycerol-phosphate synthase subunit HisH: FIS3754_14260.
6. D-erythro-1-(Imidazol-4-yl)glycerol 3-phosphate => 3-(Imidazol-4-yl)-2-oxopropyl phosphate. D-erythro-1-(Imidazol-4-yl)glycerol 3-phosphate <=> 3-(Imidazol-4-yl)-2-oxopropyl phosphate + H2O (R03457, EC 4.2.1.19). Catalysed by imidazoleglycerol-phosphate dehydratase: FIS3754_47770.
7. 3-(Imidazol-4-yl)-2-oxopropyl phosphate <=> L-Histidinol phosphate. L-Histidinol phosphate + 2-Oxoglutarate <=> 3-(Imidazol-4-yl)-2-oxopropyl phosphate + L-Glutamate (R03243, EC 2.6.1.9). Catalysed by histidinol-phosphate aminotransferase: FIS3754_06120.
8. L-Histidinol phosphate => L-Histidinol. Reaction R03013. No gene is listed for this step.
9. L-Histidinol => L-Histidinal. L-Histidinol + NAD+ <=> L-Histidinal + NADH + H+ (R03012, EC 1.1.1.23). Catalysed by histidinol dehydrogenase: FIS3754_33420, FIS3754_35650.
10. L-Histidinal => L-Histidine. L-Histidinal + H2O + NAD+ <=> L-Histidine + NADH + H+ (R01163, EC 1.1.1.23). Catalysed by histidinol dehydrogenase: FIS3754_33420, FIS3754_35650.

[Further reactions]
- L-Histidine => Hercynine. L-Histidine + 3 S-Adenosyl-L-methionine + H+ <=> Hercynine + 3 S-Adenosyl-L-homocysteine (R01169, EC 2.1.1.44). Catalysed by L-histidine Nalpha-methyltransferase: FIS3754_37670.
- Imidazole-4-acetaldehyde => Imidazole-4-acetate. Imidazole-4-acetaldehyde + NAD+ + H2O <=> Imidazole-4-acetate + NADH + H+ (R04065, EC 1.2.1.3). Catalysed by aldehyde dehydrogenase (NAD+): FIS3754_13750.
- N-Formyl-L-aspartate => L-Aspartate. N-Formyl-L-aspartate + H2O <=> Formate + L-Aspartate (R00526, EC 3.5.1.15). Catalysed by aspartoacylase: FIS3754_38720.
- L-Histidine => Histamine. L-Histidine <=> Histamine + CO2 (R01167, EC 4.1.1.22). Catalysed by histidine decarboxylase: FIS3754_44630.

The pathway described above: Histidine metabolism - Fischerella sp. NIES-3754
KEGG pathway fis00340
Class: Metabolism > Amino acid metabolism
